External stimuli response > temperature > heat response > monogalactosyldiacylglycerol lipase (HIL1)
Miscanthus sinensis, MapMan bin assignment (PLAZA 5.0)

Identifier: 26.4.2.2
Parent bin: External stimuli response > temperature > heat response

Genes assigned to this bin (2):
- Misin12G144500
- Misin11G138000
